Glycerolipid metabolism - Vulpes vulpes (red fox)
KEGG pathway vvp00561
Organism: Vulpes vulpes (red fox) (Eukaryotes > Animals > Mammals > Carnivora)
Derived from the reference map by orthology, which does not show that the pathway is active here.
Class: Metabolism > Lipid metabolism

[Triacylglycerol biosynthesis (module M00089, complete in this genome)]
1) sn-Glycerol 3-phosphate => 1-Acyl-sn-glycerol 3-phosphate. sn-Glycerol 3-phosphate + Acyl-CoA <=> 1-Acyl-sn-glycerol 3-phosphate + CoA (R00851, EC 2.3.1.15). Catalysed by glycerol-3-phosphate O-acyltransferase 1/2: GPAM (112916084), GPAT2 (112916621); glycerol-3-phosphate O-acyltransferase 3/4: GPAT4 (112916150), GPAT3 (112919684).
2) 1-Acyl-sn-glycerol 3-phosphate => Phosphatidate. Phosphatidate + CoA <=> 1-Acyl-sn-glycerol 3-phosphate + Acyl-CoA (R02241, EC 2.3.1.51). Catalysed by lysophosphatidate acyltransferase: AGPAT2 (112906878), AGPAT1 (112913641); lysocardiolipin and lysophospholipid acyltransferase: LCLAT1 (112932989); lysophospholipid acyltransferase 1/2: MBOAT1 (112920508), MBOAT2 (112927737); lysophosphatidic acid acyltransferase / lysophosphatidylinositol acyltransferase: AGPAT3 (112909541), AGPAT4 (112932942); lysophosphatidiate acyltransferase: AGPAT5 (112934474).
3) Phosphatidate => 1,2-Diacyl-sn-glycerol. Phosphatidate + H2O <=> 1,2-Diacyl-sn-glycerol + Orthophosphate (R02239, EC 3.1.3.4). Catalysed by phospholipid phosphatase: PLPP3 (112926099), PLPP1 (112935158), PLPP2 (112935627); phosphatidate phosphatase LPIN: LPIN2 (112925260), LPIN1 (112927704), LPIN3 (112928122); diacylglycerol diphosphate phosphatase / phosphatidate phosphatase: PLPP5 (112916134), PLPP4 (112916716).
4) 1,2-Diacyl-sn-glycerol => Triacylglycerol. Triacylglycerol + CoA <=> 1,2-Diacyl-sn-glycerol + Acyl-CoA (R02251, EC 2.3.1.20). Catalysed by diacylglycerol O-acyltransferase 1: DGAT1 (112911178); diacylglycerol O-acyltransferase 2: DGAT2 (112928729); 2-acylglycerol O-acyltransferase 3: MOGAT3 (112935765).

[Acylglycerol degradation (module M00098, complete in this genome)]
1) Triacylglycerol => 1,2-Diacyl-sn-glycerol. Triacylglycerol + H2O <=> 1,2-Diacyl-sn-glycerol + Fatty acid (R02250, EC 3.1.1.3). Catalysed by bile salt-stimulated lipase: CEL (112928007); patatin-like phospholipase domain-containing protein 3: PNPLA3 (112934000); pancreatic triacylglycerol lipase: PNLIP (112917878); pancreatic lipase-related protein 1: PNLIPRP1 (112917885); pancreatic lipase-related protein 2: 112917892; pancreatic lipase-related protein 3: PNLIPRP3 (112915006); gastric triacylglycerol lipase: LIPF (112931996); patatin-like phospholipase domain-containing protein 2: PNPLA2 (112924122); hepatic triacylglycerol lipase: LIPC (112920688); endothelial lipase: LIPG (112925251).
2) 1,2-Diacyl-sn-glycerol => 1-Acylglycerol. 1,2-Diacyl-sn-glycerol + H2O <=> 1-Acylglycerol + Fatty acid (R02687, EC 3.1.1.3). Catalysed by bile salt-stimulated lipase: CEL; patatin-like phospholipase domain-containing protein 3: PNPLA3; pancreatic triacylglycerol lipase: PNLIP; pancreatic lipase-related protein 1: PNLIPRP1; pancreatic lipase-related protein 2: 112917892; pancreatic lipase-related protein 3: PNLIPRP3; gastric triacylglycerol lipase: LIPF; patatin-like phospholipase domain-containing protein 2: PNPLA2; hepatic triacylglycerol lipase: LIPC; endothelial lipase: LIPG.
3) 1-Acylglycerol => Glycerol. 1-Acylglycerol + H2O <=> Glycerol + Fatty acid (R01351, EC 3.1.1.23). Catalysed by acylglycerol lipase: MGLL (112914482); abhydrolase domain-containing protein 16A: ABHD16A (112913603).

[Further reactions]
* Glycerol => sn-Glycerol 3-phosphate. ATP + Glycerol <=> ADP + sn-Glycerol 3-phosphate (R00847, EC 2.7.1.30). Catalysed by glycerol kinase: GK (112919021), GK2 (112919578).
* 1-Acylglycerol => 1-Acyl-sn-glycerol 3-phosphate. ATP + 1-Acylglycerol <=> ADP + 1-Acyl-sn-glycerol 3-phosphate (R02757, EC 2.7.1.94). Catalysed by acylglycerol kinase: AGK (112906990).
* 1-Acylglycerol => 1,2-Diacyl-sn-glycerol. Acyl-CoA + 1-Acylglycerol <=> CoA + 1,2-Diacyl-sn-glycerol (R03755, EC 2.3.1.22). Catalysed by 2-acylglycerol O-acyltransferase 3: MOGAT3; 2-acylglycerol O-acyltransferase 2: MOGAT2 (112928600); 2-acylglycerol O-acyltransferase 1: MOGAT1 (112922501); DGAT1/2-independent enzyme synthesizing storage lipids: TMEM68 (112929449).
* 1,2-Diacyl-sn-glycerol => Phosphatidate. ATP + 1,2-Diacyl-sn-glycerol <=> ADP + Phosphatidate (R02240, EC 2.7.1.107). Catalysed by diacylglycerol kinase (ATP): DGKK (112907254), DGKI (112908898), DGKB (112915748), DGKE (112917902), DGKQ (112918579), DGKA (112922403), DGKZ (112924092), DGKD (112925487), DGKG (112926287), DGKH (112928058).
* Digalactosyl-diacylglycerol => 1,2-Diacyl-3-beta-D-galactosyl-sn-glycerol. Digalactosyl-diacylglycerol + H2O <=> 1,2-Diacyl-3-beta-D-galactosyl-sn-glycerol + D-Galactose (R04470, EC 3.2.1.22). Catalysed by alpha-galactosidase: GLA (112925766).
* Triacylglycerol => Fatty acid + 1,2-Diacyl-sn-glycerol. Glycerol + Fatty acid <=> Triacylglycerol (R01350, EC 3.1.1.34). Catalysed by lipoprotein lipase: LPL (112925544).
* 1-Acylglycerol => 1,2-Diacyl-sn-glycerol. 2,3-Dehydroacyl-CoA + 1-Acylglycerol <=> CoA + 1,2-Diacyl-sn-glycerol (R03756, EC 2.3.1.22). Catalysed by 2-acylglycerol O-acyltransferase 3: MOGAT3; 2-acylglycerol O-acyltransferase 2: MOGAT2; 2-acylglycerol O-acyltransferase 1: MOGAT1; DGAT1/2-independent enzyme synthesizing storage lipids: TMEM68.
* Glycerone => Glycerone phosphate. ATP + Glycerone <=> ADP + Glycerone phosphate (R01011, EC 2.7.1.29). Catalysed by triose/dihydroxyacetone kinase / FAD-AMP lyase (cyclizing): TKFC (112911058).
* Glycerol <=> D-Glyceraldehyde. Glycerol + NAD+ <=> D-Glyceraldehyde + NADH + H+ (R01036, EC 1.1.1.21). Catalysed by aldehyde reductase: AKR1B1 (112928987).
* D-Glyceraldehyde <=> D-Glycerate. D-Glyceraldehyde + NAD+ + H2O <=> D-Glycerate + NADH + H+ (R01752, EC 1.2.1.3). Catalysed by aldehyde dehydrogenase (NAD+): ALDH3A2 (112924938), ALDH1B1 (112930827), ALDH16A1 (112931252), ALDH2 (112935246); aldehyde dehydrogenase family 9 member A1: ALDH9A1 (112914316); aldehyde dehydrogenase family 7 member A1: ALDH7A1 (112917127).
* D-Glycerate => 2-Phospho-D-glycerate. D-Glycerate + ATP <=> 2-Phospho-D-glycerate + ADP (R08572, EC 2.7.1.165). Catalysed by glycerate 2-kinase: GLYCTK (112910564).
* Glycerol <=> D-Glyceraldehyde. Glycerol + NADP+ <=> D-Glyceraldehyde + NADPH + H+ (R01041, EC 1.1.1.2, 1.1.1.21). Catalysed by alcohol dehydrogenase (NADP+): AKR1A1 (112914782); aldehyde reductase: AKR1B1.

[Modules complete in this genome]
* Acylglycerol degradation (M00098)
* Triacylglycerol biosynthesis (M00089)
